Streptomycin biosynthesis in unclassified Ruminococcus (metagenomic species pangenome msp_0434)
Subsystem of Gut microbiome atlas model msp_0434, a genome-scale metabolic model of unclassified Ruminococcus (metagenomic species pangenome msp_0434). It holds 7 reactions.
The model file names no subsystems; reactions are grouped by the subsystem or pathway that their identifiers have in BiGG, VMH, KEGG or MetaCyc, so a group may be only a fragment of its pathway.

1. ATP:D-glucose 6-phosphotransferase, EC 2.7.1.1, 2.7.1.2
   ATP + D-Glucose => ADP + D-glucose-6-phosphate  (cytosol)

2. myo-Inositol:NAD+ 2-oxidoreductase, EC 1.1.1.18
   NADH + H+ + 2-Inosose => NAD + L-Inositol  (cytosol)

3. 1D-myo-Inositol 3-phosphate phosphahydrolase, EC 3.1.3.25
   H2O + Inositol 3-phosphate => Phosphate + H+ + L-Inositol  (cytosol)

4. dTTP:alpha-D-glucose-1-phosphate thymidylyltransferase, EC 2.7.7.24, 2.7.7.33
   Glucose-1-phosphate + TTP <=> PPi + dTDPglucose  (cytosol)

5. dTDPglucose 4,6-hydro-lyase, EC 4.2.1.46
   dTDPglucose => H2O + dTDP-4-oxo-6-deoxy-D-glucose  (cytosol)

6. dTDP-4-dehydro-6-deoxy-D-glucose 3,5-epimerase, EC 5.1.3.13
   dTDP-4-oxo-6-deoxy-D-glucose <=> dTDP-4-oxo-L-rhamnose  (cytosol)

7. dTDP-6-deoxy-L-mannose:NADP+ 4-oxidoreductase, EC 1.1.1.133
   NADPH + H+ + dTDP-4-oxo-L-rhamnose => NADP + dTDP-rhamnose  (cytosol)